A KEGG organism pathway
Organism: Streptomyces violaceoruber (Prokaryotes > Bacteria > Actinomycetota > Streptomyces)
The steps and any description are KEGG's general ones. This genome's genes are matched to them by orthology.

## Reactions
- Propanoyl-CoA <=> Propenoyl-CoA. Propanoyl-CoA + Oxygen <=> Propenoyl-CoA + Hydrogen peroxide (R12356, EC 1.3.3.6). Catalysed by acyl-CoA oxidase: B1H20_01480, B1H20_02640.
- Propenoyl-CoA <=> 3-Hydroxypropionyl-CoA. 3-Hydroxypropionyl-CoA <=> Propenoyl-CoA + H2O (R03045, EC 4.2.1.17). Catalysed by enoyl-CoA hydratase: B1H20_25660, B1H20_30100; 3-hydroxyacyl-CoA dehydrogenase / enoyl-CoA hydratase / 3-hydroxybutyryl-CoA epimerase: B1H20_29740, B1H20_31430.
- 3-Oxopropanoate => Acetyl-CoA. 3-Oxopropanoate + CoA + NAD+ <=> Acetyl-CoA + CO2 + NADH + H+ (R00705, EC 1.2.1.18, 1.2.1.27). Catalysed by malonate-semialdehyde dehydrogenase (acetylating) / methylmalonate-semialdehyde dehydrogenase: B1H20_10615, B1H20_30120.
- 3-Oxopropanoate => Acetyl-CoA. 3-Oxopropanoate + CoA + NADP+ <=> Acetyl-CoA + CO2 + NADPH + H+ (R00706, EC 1.2.1.18). Catalysed by malonate-semialdehyde dehydrogenase (acetylating) / methylmalonate-semialdehyde dehydrogenase: B1H20_10615, B1H20_30120.
- beta-Alanine <=> 3-Oxopropanoate. beta-Alanine + 2-Oxoglutarate <=> 3-Oxopropanoate + L-Glutamate (R00908, EC 2.6.1.19, 2.6.1.55). Catalysed by 4-aminobutyrate aminotransferase: B1H20_29815; 4-aminobutyrate aminotransferase / (S)-3-amino-2-methylpropionate transaminase / 5-aminovalerate transaminase: B1H20_26890; taurine---2-oxoglutarate transaminase: B1H20_15405.
- beta-Alanine => Pantothenate. ATP + (R)-Pantoate + beta-Alanine <=> AMP + Diphosphate + Pantothenate (R02473, EC 6.3.2.1). Catalysed by pantoate--beta-alanine ligase: B1H20_19825.
- L-Aspartate => beta-Alanine. L-Aspartate <=> beta-Alanine + CO2 (R00489, EC 4.1.1.11, 4.1.1.15). Catalysed by aspartate 1-decarboxylase: B1H20_27785, B1H20_32215; glutamate decarboxylase: B1H20_19655.
- 5,6-Dihydrouracil <=> 3-Ureidopropionate. 5,6-Dihydrouracil + H2O <=> 3-Ureidopropionate (R02269, EC 3.5.2.2). Catalysed by dihydropyrimidinase: B1H20_22605, B1H20_29820.
- 3-Ureidopropionate <=> beta-Alanine. 3-Ureidopropionate + H2O <=> beta-Alanine + CO2 + Ammonia (R00905, EC 3.5.1.6). Catalysed by beta-ureidopropionase: B1H20_29810; beta-ureidopropionase / N-carbamoyl-L-amino-acid hydrolase: B1H20_12525.
- 3-Aminopropanal => beta-Alanine. 3-Aminopropanal + NAD+ + H2O <=> beta-Alanine + NADH + H+ (R00904, EC 1.2.1.3). Catalysed by aldehyde dehydrogenase (NAD+): B1H20_04245, B1H20_05500, B1H20_08530, B1H20_19620, B1H20_22910.
- 4-Aminobutyraldehyde => 4-Aminobutanoate. 4-Aminobutyraldehyde + NAD+ + H2O <=> 4-Aminobutanoate + NADH + H+ (R02549, EC 1.2.1.3). Catalysed by aldehyde dehydrogenase (NAD+): B1H20_04245, B1H20_05500, B1H20_08530, B1H20_19620, B1H20_22910.

Name of this pathway: beta-Alanine metabolism - Streptomyces violaceoruber
KEGG pathway svu00410
Class: Metabolism > Metabolism of other amino acids
